# Phenylalanine, tyrosine and tryptophan biosynthesis - Maribellus comscasis
KEGG pathway mcos00400
Organism: Maribellus comscasis (Prokaryotes > Bacteria > Bacteroidota > Maribellus)
Derived from the reference map by orthology, which does not show that the pathway is active here.
Class: Metabolism > Amino acid metabolism

Tryptophan biosynthesis, chorismate => tryptophan (module M00023, complete in this genome):
Step 1: Chorismate => Anthranilate. Chorismate + Ammonia <=> Anthranilate + Pyruvate + H2O (R00985, EC 4.1.3.27). Catalysed by anthranilate synthase component I: GM418_10690; anthranilate synthase component II: GM418_10695. Alternatively: Chorismate + L-Glutamine <=> Anthranilate + Pyruvate + L-Glutamate (R00986, EC 4.1.3.27). Catalysed by anthranilate synthase component I: GM418_10690; anthranilate synthase component II: GM418_10695.
Step 2: Anthranilate <=> N-(5-Phospho-D-ribosyl)anthranilate. N-(5-Phospho-D-ribosyl)anthranilate + Diphosphate <=> Anthranilate + 5-Phospho-alpha-D-ribose 1-diphosphate (R01073, EC 2.4.2.18). Catalysed by anthranilate phosphoribosyltransferase: trpD (GM418_10700).
Step 3: N-(5-Phospho-D-ribosyl)anthranilate <=> 1-(2-Carboxyphenylamino)-1-deoxy-D-ribulose 5-phosphate (R03509, EC 5.3.1.24). Catalysed by phosphoribosylanthranilate isomerase: GM418_10710.
Step 4: 1-(2-Carboxyphenylamino)-1-deoxy-D-ribulose 5-phosphate <=> Indoleglycerol phosphate. 1-(2-Carboxyphenylamino)-1-deoxy-D-ribulose 5-phosphate <=> Indoleglycerol phosphate + CO2 + H2O (R03508, EC 4.1.1.48). Catalysed by indole-3-glycerol phosphate synthase: trpC (GM418_10705).
Step 5: Indoleglycerol phosphate <=> L-Tryptophan. L-Serine + Indoleglycerol phosphate <=> L-Tryptophan + D-Glyceraldehyde 3-phosphate + H2O (R02722, EC 4.2.1.20). Catalysed by tryptophan synthase alpha chain: GM418_10720; tryptophan synthase beta chain: trpB (GM418_10715); tryptophan synthase beta chain: GM418_11630.

Shikimate pathway, phosphoenolpyruvate + erythrose-4P => chorismate (module M00022, partly present):
Step 1: Phosphoenolpyruvate + D-Erythrose 4-phosphate => 2-Dehydro-3-deoxy-D-arabino-heptonate 7-phosphate. Reaction R01826. No gene is listed for this step.
Step 2: 2-Dehydro-3-deoxy-D-arabino-heptonate 7-phosphate => 3-Dehydroquinate. 2-Dehydro-3-deoxy-D-arabino-heptonate 7-phosphate <=> 3-Dehydroquinate + Orthophosphate (R03083, EC 4.2.3.4). Catalysed by 3-dehydroquinate synthase: aroB (GM418_06965).
Step 3: 3-Dehydroquinate <=> 3-Dehydroshikimate. 3-Dehydroquinate <=> 3-Dehydroshikimate + H2O (R03084, EC 4.2.1.10). Catalysed by 3-dehydroquinate dehydratase II: aroQ (GM418_21820).
Step 4: 3-Dehydroshikimate <=> Shikimate. Reaction R02413. No gene is listed for this step.
Step 5: Shikimate => Shikimate 3-phosphate. ATP + Shikimate <=> ADP + Shikimate 3-phosphate (R02412, EC 2.7.1.71). Catalysed by shikimate kinase: GM418_15970.
Step 6: Shikimate 3-phosphate <=> 5-O-(1-Carboxyvinyl)-3-phosphoshikimate. Phosphoenolpyruvate + Shikimate 3-phosphate <=> Orthophosphate + 5-O-(1-Carboxyvinyl)-3-phosphoshikimate (R03460, EC 2.5.1.19). Catalysed by 3-phosphoshikimate 1-carboxyvinyltransferase: GM418_06970.
Step 7: 5-O-(1-Carboxyvinyl)-3-phosphoshikimate => Chorismate. 5-O-(1-Carboxyvinyl)-3-phosphoshikimate <=> Chorismate + Orthophosphate (R01714, EC 4.2.3.5). Catalysed by chorismate synthase: aroC (GM418_26780).

Phenylalanine biosynthesis, chorismate => phenylpyruvate => phenylalanine (module M00024, partly present):
Step 1: Chorismate <=> Prephenate (R01715, EC 5.4.99.5). Catalysed by chorismate mutase: GM418_12010.
Step 2: Prephenate => Phenylpyruvate. Prephenate <=> Phenylpyruvate + H2O + CO2 (R01373, EC 4.2.1.51). Catalysed by prephenate dehydratase: GM418_28375.
Step 3: Phenylpyruvate <=> L-Phenylalanine. L-Phenylalanine + 2-Oxoglutarate <=> Phenylpyruvate + L-Glutamate (R00694, EC 2.6.1.1, 2.6.1.9). Catalysed by aspartate aminotransferase: GM418_09520, GM418_11230; histidinol-phosphate aminotransferase: hisC (GM418_24020).

Tyrosine biosynthesis, chorismate => HPP => tyrosine (module M00025, partly present):
Step 1: Chorismate <=> Prephenate. Reaction R01715 (GM418_12010), as in step 1 of module M00024.
Step 2: Prephenate <=> 3-(4-Hydroxyphenyl)pyruvate. Prephenate + NAD+ <=> 3-(4-Hydroxyphenyl)pyruvate + CO2 + NADH + H+ (R01728, EC 1.3.1.12). Catalysed by prephenate dehydrogenase: GM418_12015.
Step 3: 3-(4-Hydroxyphenyl)pyruvate <=> L-Tyrosine. L-Tyrosine + 2-Oxoglutarate <=> 3-(4-Hydroxyphenyl)pyruvate + L-Glutamate (R00734, EC 2.6.1.1, 2.6.1.9). Catalysed by aspartate aminotransferase: GM418_09520, GM418_11230; histidinol-phosphate aminotransferase: hisC.

Further reactions:
L-Arogenate => L-Phenylalanine. L-Arogenate <=> L-Phenylalanine + H2O + CO2 (R00691, EC 4.2.1.51). Catalysed by prephenate dehydratase: GM418_28375.
Indoleglycerol phosphate <=> Indole. Indoleglycerol phosphate <=> Indole + D-Glyceraldehyde 3-phosphate (R02340, EC 4.2.1.20). Catalysed by tryptophan synthase alpha chain: GM418_10720; tryptophan synthase beta chain: trpB; tryptophan synthase beta chain: GM418_11630.
Indole => L-Tryptophan. L-Serine + Indole <=> L-Tryptophan + H2O (R00674, EC 4.2.1.20). Catalysed by tryptophan synthase alpha chain: GM418_10720; tryptophan synthase beta chain: trpB; tryptophan synthase beta chain: GM418_11630.

Modules complete in this genome:
Tryptophan biosynthesis, chorismate => tryptophan (M00023)
